MapMan bin: Lipid metabolism > glycerolipid biosynthesis > phosphatidylethanolamine > CDP-ethanolamine pathway > aminoalcohol phosphotransferase
Species: Prasinoderma coloniale
Database: MapMan bin assignment (PLAZA 5.0)
Identifier: 5.2.4.1.4
Parent bin: Lipid metabolism > glycerolipid biosynthesis > phosphatidylethanolamine > CDP-ethanolamine pathway

Genes assigned to this bin (2):
- PRCOL_00000702
- PRCOL_00005716
